Organism: Rattus norvegicus (translated from human by orthology)
Evidence: text mining, prediction, high-throughput screens or automatic expansion of pathway diagrams; not curated as such by hand

Text-mined or predicted regulation:
1. Transcription factors without a cited paper, each regulates transcription of [this gene product]: A0A8I5ZMQ8 [ARACNe-GTEx, PAZAR, DoRothEA confidence D]; [this gene product], Bcl11a, Clock, Hbp1, Satb1 [ReMap, DoRothEA confidence D]; Egr1, Fos, Foxa1, Gata3, Hnf4a, Prdm14, Tfap2c, Zfp263 [PAZAR, DoRothEA confidence D]

Target: A6JCE7
Identifier: A6JCE7